EMBL GEMs Salinicoccus qingdaonensis CGMCC 1 8895: Carbohydrates and related molecules
Organism: Salinicoccus qingdaonensis CGMCC 1 8895
8 reactions and 6 genes.
The model file names no subsystems; reactions are grouped by the subsystem or pathway that their identifiers have in BiGG, VMH, KEGG or MetaCyc, so a group may be only a fragment of its pathway.

- H2O + NAD+ + Propanal → 2 H+ + NADH + Propionate (n-C3:0) in the cytosol. Aldehyde dehydrogenase  propanal  NAD, encoded by WP_092984078.1.
- H2O + NAD+ + Aminoacetaldehyde → Glycine + H+ + NADH in the cytosol. Aldehyde dehydrogenase  aminoacetaldehyde  NAD, encoded by WP_092984078.1.
- H2O + NAD+ + Hexanal → 2 H+ + Hexanoate (n-C6:0) + NADH in the cytosol. Aldehyde dehydrogenase  hexanal  NAD (EC 1.2.1.3, 1.2.1.36, 1.2.1.48), encoded by WP_092984078.1.
- L-Arabinose + H+ + NADPH ⇌ NADP+ + L Arabinitol in the cytosol. Arabinose reductase (EC 1.1.1.2, 1.1.1.21), encoded by WP_092987180.1.
- H2O + Formamide → Formate + Ammonium in the cytosol. FORAMD (EC 3.5.1.49), no gene assigned.
- 2-Methylcitrate ⇌ Methylisocitrate in the cytosol. Methyl cis aconitase, no gene assigned.
- FADH2 [cytosol] + 2 H+ [extracellular space] + Menaquinone 7 [cytosol] → FAD [cytosol] + 2 H+ [cytosol] + Menaquinol 7 [cytosol]. Succinate dehydrogenase, encoded by WP_092987051.1 and WP_092987053.1 and WP_092987054.1.
- H+ + L-tartrate → CO2 + (R)-Glycerate in the cytosol. Tartrate decarboxylase (EC 4.1.1.73), encoded by WP_092985262.1.